Aromatic amino acid biosynthesis in Thermoproteus tenax Kra 1

Genome GCF_000253055.1 (Crenarchaeota); 17 of 23 orthologous groups present.

- AroGA, 3-deoxy-D-arabino-heptulosonate 7-phosphate (DAHP) synthase (COG2876; EC 2.5.1.54): TTX_RS08485 (WP_014127631.1, 328 aa)
  D-erythrose 4-phosphate + phosphoenolpyruvate + H2O = 7-phospho-2-dehydro-3-deoxy-D-arabino-heptonate + phosphate
- AroB, 3-dehydroquinate synthetase (COG0337; EC 4.2.3.4): TTX_RS08465 (WP_014127627.1, 342 aa)
  7-phospho-2-dehydro-3-deoxy-D-arabino-heptonate = 3-dehydroquinate + phosphate
- AroD, 3-dehydroquinate dehydratase (COG0710; EC 4.2.1.10): TTX_RS08450 (WP_014127624.1, 297 aa)
  3-dehydroquinate = 3-dehydroshikimate + H2O
- AroE, Shikimate 5-dehydrogenase (COG0169; EC 1.1.1.25): TTX_RS08445 (WP_014127623.1, 266 aa)
  shikimate + NADP(+) = 3-dehydroshikimate + NADPH + H(+)
- AroK2, Archaeal shikimate kinase (COG1685; EC 2.7.1.71): TTX_RS08435 (WP_052883208.1, 271 aa)
  shikimate + ATP = 3-phosphoshikimate + ADP + H(+)
- AroA, 5-enolpyruvylshikimate-3-phosphate synthase (COG0128; EC 2.5.1.19): TTX_RS08460 (WP_014127626.1, 404 aa)
  3-phosphoshikimate + phosphoenolpyruvate = 5-O-(1-carboxyvinyl)-3-phosphoshikimate + phosphate
- AroC, Chorismate synthase (COG0082; EC 4.2.3.5): TTX_RS08440 (WP_014127622.1, 364 aa)
  5-O-(1-carboxyvinyl)-3-phosphoshikimate = chorismate + phosphate
- PheA, Chorismate mutase (COG1605; EC 5.4.99.5): TTX_RS08450 (WP_014127624.1, 297 aa)
  chorismate = prephenate
- PheA2, Prephenate dehydratase (COG0077; EC 4.2.1.51): TTX_RS02575 (WP_014126450.1, 302 aa)
  prephenate + H(+) = 3-phenylpyruvate + CO2 + H2O
- TyrA, Prephenate dehydrogenase (COG0287; EC 1.3.1.12): TTX_RS08350 (WP_014127604.1, 249 aa)
  prephenate + NAD(+) = 3-(4-hydroxyphenyl)pyruvate + CO2 + NADH
- TrpE, Anthranilate/para-aminobenzoate synthases component I (COG0147): TTX_RS08900 (WP_014127715.1, 419 aa)
- PabA, Anthranilate/para-aminobenzoate synthase component II (glutamine amidotransferase) (COG0512): TTX_RS08895 (WP_014127714.1, 192 aa)
- TrpD, Anthranilate phosphoribosyltransferase glycosyltransferase domain (COG0547; EC 2.4.2.18): TTX_RS06725 (WP_052883174.1, 333 aa)
  N-(5-phospho-beta-D-ribosyl)anthranilate + diphosphate = 5-phospho-alpha-D-ribose 1-diphosphate + anthranilate
- TrpF, Phosphoribosylanthranilate isomerase (COG0135; EC 5.3.1.24): TTX_RS06730 (WP_014127292.1, 210 aa)
  N-(5-phospho-beta-D-ribosyl)anthranilate = 1-(2-carboxyphenylamino)-1-deoxy-D-ribulose 5-phosphate
- TrpC, Indole-3-glycerol phosphate synthase (COG0134; EC 4.1.1.48): TTX_RS08890 (WP_014127713.1, 240 aa)
  1-(2-carboxyphenylamino)-1-deoxy-D-ribulose 5-phosphate + H(+) = (1S,2R)-1-C-(indol-3-yl)glycerol 3-phosphate + CO2 + H2O
- TrpA, Tryptophan synthase alpha chain (COG0159; EC 4.2.1.20): TTX_RS06715 (WP_052883300.1, 242 aa)
  (1S,2R)-1-C-(indol-3-yl)glycerol 3-phosphate + L-serine = D-glyceraldehyde 3-phosphate + L-tryptophan + H2O
- TrpB2, Predicted alternative tryptophan synthase beta-subunit (paralog of TrpB) (COG1350; EC 4.2.1.20): TTX_RS01505 (WP_014126229.1, 430 aa), TTX_RS06720 (WP_014127290.1, 411 aa)
  (1S,2R)-1-C-(indol-3-yl)glycerol 3-phosphate + L-serine = D-glyceraldehyde 3-phosphate + L-tryptophan + H2O
Not found in this genome: AroG1 (COG0722), AroG2 (COG3200), AroQ (COG0757), AroK (COG0703), AroH (COG4401), TrpB (COG0133)
